Organism: Aspergillus versicolor CBS 583.65. Proteins placed by automatic annotation (unreviewed entries).

Sub-pathway: acetyl-CoA from acetate
Step 1 of 2: acetate kinase (EC 2.7.2.1). Genes: ASPVEDRAFT_82013 (A0A1L9PG63)
  acetate + ATP = acetyl phosphate + ADP [RHEA:11352]

Pathway: acetyl-CoA biosynthesis (metabolic intermediate biosynthesis) in Aspergillus versicolor CBS 583.65.
